Pathway: Starch and sucrose metabolism - Ailuropoda melanoleuca (giant panda)
KEGG pathway aml00500
Organism: Ailuropoda melanoleuca (giant panda) (Eukaryotes > Animals > Mammals > Carnivora)
Projected from a reference pathway through KEGG orthologs, so not all of it need apply to this organism.
Class: Metabolism > Carbohydrate metabolism

Glycogen biosynthesis, glucose-1P => glycogen/starch (module M00854, complete in this genome):
1) D-Glucose 1-phosphate => UDP-glucose. UTP + D-Glucose 1-phosphate <=> Diphosphate + UDP-glucose (R00289, EC 2.7.7.9). Catalysed by UTP--glucose-1-phosphate uridylyltransferase: UGP2 (100484294).
2) UDP-glucose => Amylose. UDP-glucose + Amylose <=> UDP + Amylose (R00292, EC 2.4.1.11). Catalysed by glycogen synthase: GYS1 (100476206), GYS2 (100470220).
3) From the substrate of step 1: D-Glucose 1-phosphate => ADP-glucose. Reaction R00948. No gene is listed for this step.
4) ADP-glucose => Amylose. Reaction R02421. No gene is listed for this step.
5) Amylose <=> Starch (R02110, EC 2.4.1.18). Catalysed by 1,4-alpha-glucan branching enzyme: GBE1 (100479358).

Glycogen degradation, glycogen => glucose-6P (module M00855, complete in this genome):
1) Starch => D-Glucose 1-phosphate. Starch + Orthophosphate <=> Amylose + D-Glucose 1-phosphate (R02111, EC 2.4.1.1). Catalysed by glycogen phosphorylase: PYGL (100475413), PYGB (100466701), PYGM (100472664); glycogen debranching enzyme: AGL (100478160).
2) D-Glucose 1-phosphate <=> D-Glucose 6-phosphate (R08639, EC 5.4.2.2). Catalysed by phosphoglucomutase: PGM1 (100475139).

Further reactions:
  D-Glucose => D-Glucose 6-phosphate. ATP + D-Glucose <=> ADP + D-Glucose 6-phosphate (R00299, EC 2.7.1.1, 2.7.1.2). Catalysed by hexokinase: HK3 (100483014), HK1 (100483319), HK2 (100470774), HKDC1 (100475939); glucokinase: GCK (100475738).
  D-Glucose 6-phosphate => D-Glucose. D-Glucose 6-phosphate + H2O <=> D-Glucose + Orthophosphate (R00303, EC 3.1.3.9). Catalysed by glucose-6-phosphatase: G6PC1 (100480642), G6PC2 (100475867), G6PC3 (100482095).
  alpha,alpha-Trehalose => D-Glucose. alpha,alpha-Trehalose + H2O <=> 2 D-Glucose (R00010, EC 3.2.1.28). Catalysed by alpha,alpha-trehalase: TREH (100477016).
  D-Glucose 6-phosphate <=> D-Fructose 6-phosphate (R00771, EC 5.3.1.9). Catalysed by glucose-6-phosphate isomerase: GPI (100472693).
  D-Glucose 1-phosphate => alpha-D-Glucose 1,6-bisphosphate. 3-Phospho-D-glyceroyl phosphate + D-Glucose 1-phosphate <=> 3-Phospho-D-glycerate + alpha-D-Glucose 1,6-bisphosphate (R01660, EC 2.7.1.106). Catalysed by glucose-1,6-bisphosphate synthase: PGM2L1 (100472162).
  Cellobiose => D-Glucose. Cellobiose + H2O <=> 2 D-Glucose (R00306, EC 3.2.1.21). Catalysed by beta-glucosidase: 100472495.
  Cellodextrin => Cellobiose + D-Glucose. Cellodextrin + (n-2) H2O <=> (n-2) D-Glucose + Cellobiose (R02887, EC 3.2.1.21). Catalysed by beta-glucosidase: 100472495.
  Starch => D-Glucose. Starch + H2O <=> D-Glucose + Starch (R01790, EC 3.2.1.3). Catalysed by maltase-glucoamylase: MGAM (100466584), MGAM2 (100466340).
  Starch <=> Dextrin + Maltose (R02112, EC 3.2.1.1). Catalysed by alpha-amylase: 100465041.
  Maltose => D-Glucose. Maltose + H2O <=> 2 D-Glucose (R00028, EC 3.2.1.20). Catalysed by maltase-glucoamylase: MGAM, MGAM2; lysosomal alpha-glucosidase: GAA (100477070); neutral alpha-glucosidase C: GANC (100469731).
  Dextrin => D-Glucose. Dextrin + H2O <=> D-Glucose + Dextrin (R01791, EC 3.2.1.10, 3.2.1.3). Catalysed by sucrase-isomaltase: SI (100464408); maltase-glucoamylase: MGAM, MGAM2.
  Maltodextrin => Maltose. Maltodextrin + H2O <=> Maltose (R11262, EC 3.2.1.1). Catalysed by alpha-amylase: 100465041.
  UDP-glucose => D-Glucose 1-phosphate. UDP-glucose + H2O <=> UMP + D-Glucose 1-phosphate (R00287, EC 3.6.1.9). Catalysed by ectonucleotide pyrophosphatase/phosphodiesterase family member 1/3: ENPP3 (100463837), ENPP1 (100466346).
  Sucrose => D-Glucose + D-Fructose. Sucrose + H2O <=> D-Fructose + D-Glucose (R00801, EC 3.2.1.10, 3.2.1.20, 3.2.1.48). Catalysed by sucrase-isomaltase: SI; maltase-glucoamylase: MGAM, MGAM2; lysosomal alpha-glucosidase: GAA; neutral alpha-glucosidase C: GANC.
  D-Fructose => D-Fructose 6-phosphate. ATP + D-Fructose <=> ADP + D-Fructose 6-phosphate (R00760, EC 2.7.1.1). Catalysed by hexokinase: HK3, HK1, HK2, HKDC1.
  Isomaltose => D-Glucose. Isomaltose + H2O <=> alpha-D-Glucose + D-Glucose (R01718, EC 3.2.1.10). Catalysed by sucrase-isomaltase: SI.
  beta-D-Glucoside => D-Glucose. beta-D-Glucoside + H2O <=> D-Glucose + ROH (R03527, EC 3.2.1.21). Catalysed by beta-glucosidase: 100472495.

Other genes on the map:
  UGDH (100466428): UDP-glucose 6-dehydrogenase [K00012; EC 1.1.1.22]
  100469290: UDP-glucuronosyltransferase 2A3-like [K00699; EC 2.4.1.17]
  100466123: UDP-glucuronosyltransferase 2B31-like [K00699; EC 2.4.1.17]
  UGT1A6 (100481084): UDP glucuronosyltransferase 1 family, polypeptide A6 [K00699; EC 2.4.1.17]
  100464709: UDP-glucuronosyltransferase 2C1-like [K00699; EC 2.4.1.17]
  100464961: UDP-glucuronosyltransferase 2B31-like [K00699; EC 2.4.1.17]
  GUSB (100476914): beta-glucuronidase-like [K01195; EC 3.2.1.31]
  KL (100473623): klotho-like [K14756; EC 3.2.1.31]
  UXS1 (100475692): UDP-glucuronic acid decarboxylase 1-like [K08678; EC 4.1.1.35]
  PGM2 (100470032): phosphoglucomutase 2 [K15779; EC 5.4.2.2, 5.4.2.7]

Modules complete in this genome:
  Glycogen degradation, glycogen => glucose-6P (M00855)
  Glycogen biosynthesis, glucose-1P => glycogen/starch (M00854)
